Lipopolysaccharide biosynthesis in Mixta theicola

Class: Bacterial outer membrane biogenesis. Proteins placed by automatic annotation (unreviewed entries).

Member: 3-deoxy-manno-octulosonate-8-phosphatase (EC 3.1.3.45). Genes: COO59_14785 (A0A2K1Q778)
  3-deoxy-alpha-D-manno-2-octulosonate-8-phosphate + H2O = 3-deoxy-alpha-D-manno-oct-2-ulosonate + phosphate [RHEA:11500]
Member: 3-deoxy-8-phosphooctulonate synthase (EC 2.5.1.55). Genes: kdsA (COO59_18305, A0A2K1Q5L7)
  D-arabinose 5-phosphate + phosphoenolpyruvate + H2O = 3-deoxy-alpha-D-manno-2-octulosonate-8-phosphate + phosphate [RHEA:14053]
Member: Kdo2-lipid IVA acyltransferase (EC 2.3.1.241). Genes: lpxL (COO59_00935, A0A2K1QEF5)
  an alpha-Kdo-(2->4)-alpha-Kdo-(2->6)-lipid IVA + a fatty acyl-[ACP] = an alpha-Kdo-(2->4)-alpha-Kdo-(2->6)-(acyl)-lipid IVA + holo-[ACP] [RHEA:69396]
Member: acyl-Kdo2-lipid IVA acyltransferase (EC 2.3.1.243). Genes: msbB (COO59_18000, A0A2K1Q5N1)
  an alpha-Kdo-(2->4)-alpha-Kdo-(2->6)-(acyl)-lipid IVA + a fatty acyl-[ACP] = an alpha-Kdo-(2->4)-alpha-Kdo-(2->6)-lipid A + holo-[ACP] [RHEA:69400]
Member: Kdo2-lipid IVA palmitoleoyltransferase (EC 2.3.1.242). Genes: lpxP (COO59_14520, A0A2K1Q740)
  an alpha-Kdo-(2->4)-alpha-Kdo-(2->6)-lipid IVA + a fatty acyl-[ACP] = an acyl-alpha-Kdo-(2->4)-alpha-Kdo-(2->6)-lipid IVA + holo-[ACP] [RHEA:74287]
